# Naphthalene degradation - Kovacikia minuta
KEGG pathway kov00626
Organism: Kovacikia minuta (Prokaryotes > Bacteria > Cyanobacteriota > Kovacikia)
Derived from the reference map by orthology, which does not show that the pathway is active here.
Class: Metabolism > Xenobiotics biodegradation and metabolism

Reactions
  1-Hydroxymethylnaphthalene => 1-Naphthaldehyde. 1-Hydroxymethylnaphthalene + NAD+ <=> 1-Naphthaldehyde + NADH + H+ (R06917, EC 1.1.1.1). Catalysed by S-(hydroxymethyl)glutathione dehydrogenase / alcohol dehydrogenase: K9N68_17525; alcohol dehydrogenase, propanol-preferring: K9N68_06060.
  (2-Naphthyl)methanol => 2-Naphthaldehyde. (2-Naphthyl)methanol + NAD+ <=> 2-Naphthaldehyde + NADH + H+ (R06927, EC 1.1.1.1). Catalysed by S-(hydroxymethyl)glutathione dehydrogenase / alcohol dehydrogenase: K9N68_17525; alcohol dehydrogenase, propanol-preferring: K9N68_06060.
